Predicted complex MGR1-TIM50
Organism: Saccharomyces cerevisiae S288C
Complex Portal accession: CPX-27172

Components:
1. MGR1 (Mitochondrial inner membrane i-AAA protease supercomplex subunit MGR1, UniProt P25573)
2. TIM50 (Mitochondrial import inner membrane translocase subunit TIM50, UniProt Q02776)

Evidence: machine learning method evidence used in automatic assertion (ECO:0008004)